Folate polyglutamylation I

Organism: Chara braunii
Source: Plant Reactome R-CBA-1119617; GO: tetrahydrofolylpolyglutamate biosynthetic process (GO:0046901)

Inferred computationally, by protein orthology, from the curated rice pathway; names of forms and residue numbers follow that pathway's proteins.

Parent pathway: Cofactor biosyntheses

Steps (the source gives no order):

Step 1. Glycine hydroxymethyltransferase II
Reaction: 5,10-methylene-THF + Gly + H2O -> L-Ser + THF
Takes place in: cytosol
Where:
  5,10-methylene-THF = (6R)-5,10-methylenetetrahydrofolic acid
  Gly = glycine zwitterion
  L-Ser = L-serine zwitterion
  THF = (6S)-5,6,7,8-tetrahydrofolate(2-)
Follows, from another pathway: dihydrofolate reductase (in Tetrahydrofolate biosynthesis I)

Step 2. folylpolyglutamate synthetase
Reaction: ATP + a tetrahydrofolate polyglutamate + L-Glu -> ADP + Pi + a tetrahydrofolate polyglutamate
Takes place in: cytosol
Enzyme or catalyst: tetrahydrofolate synthase, tetrahydrofolylpolyglutamate synthase activity (EC 6.3.2.17)
Where:
  L-Glu = L-glutamate(1-)
  tetrahydrofolate synthase = any of CBR_g18739, CBR_g32224
Follows, from another pathway: Glycine hydroxymethyltransferase (in Glycine biosynthesis I); dihydrofolate reductase (in Tetrahydrofolate biosynthesis I)

Step 3. a 5,10-methylene-tetrahydrofolate+L-glutamate+ATP->a 5,10-methylene-tetrahydrofolate+phosphate+ADP
Reaction: 5,10-methylenetetrahydrofolate(2-) + L-Glu + ATP -> 5,10-methylenetetrahydrofolate(2-) + Pi + ADP
Takes place in: cytosol
Enzyme or catalyst: tetrahydrofolate synthase, tetrahydrofolylpolyglutamate synthase activity (EC 6.3.2.17)
Where:
  5,10-methylenetetrahydrofolate(2-) = (6R)-5,10-methylenetetrahydrofolate(2-)
Follows, from another pathway: Glycine hydroxymethyltransferase (in Glycine biosynthesis I)

Step 4. an N10-formyl-tetrahydrofolate+L-glutamate+ATP->an N10-formyl-tetrahydrofolate+ADP+phosphate
Reaction: an N10-formyl-tetrahydrofolate + L-Glu + ATP -> an N10-formyl-tetrahydrofolate + ADP + Pi
Takes place in: cytosol
Enzyme or catalyst: tetrahydrofolate synthase, tetrahydrofolylpolyglutamate synthase activity (EC 6.3.2.17)

Genes (2): CBR_g18739, CBR_g32224